RNA polymerase in Otariodibacter oris Baika1

Genome GCF_009684715.1 (Gammaproteobacteria); 6 of 16 orthologous groups present.

- RpoA, DNA-directed RNA polymerase, alpha subunit/40 kD subunit (COG0202): A6A10_RS09190 (WP_121123617.1, 329 aa)
- RpoB, DNA-directed RNA polymerase, beta subunit/140 kD subunit (COG0085): A6A10_RS00040 (WP_121123784.1, 1342 aa)
- RpoC, DNA-directed RNA polymerase, beta' subunit/160 kD subunit (COG0086): A6A10_RS00045 (WP_154399687.1, 1421 aa)
- RpoD, DNA-directed RNA polymerase, sigma subunit (sigma70/sigma32) (COG0568): A6A10_RS01340 (WP_121124370.1, 625 aa), A6A10_RS08765 (WP_121123915.1, 317 aa)
- RpoE, DNA-directed RNA polymerase specialized sigma subunit, sigma24 family (COG1595): A6A10_RS00070 (WP_121123797.1, 195 aa), A6A10_RS02135 (WP_121123369.1, 192 aa)
- RpoZ, DNA-directed RNA polymerase, subunit K/omega (COG1758): A6A10_RS09135 (WP_121123594.1, 93 aa)
Not found in this genome: RpoE (COG3343), RpoEps (COG5503), RpoF (COG1460), RpoN (COG1508), FliA (COG1191), RPB5 (COG2012), RPB7 (COG1095), RPB9 (COG1594), RPB11 (COG1761), RPC10 (COG1996)
